A KEGG organism pathway
Organism: Scedosporium apiospermum (Eukaryotes > Fungi > Ascomycetes > Sordariomycetes)
Genes are placed on KEGG's reference pathway by orthology. The organism may not use every step.

## Interactions and regulation (reference wiring, genes placed by orthology)
- SAPIO_CDS1380 [RAD50] binds SAPIO_CDS1169 [MRE11].

## Genes
- SAPIO_CDS1380: DNA repair protein rad50 [K10866; EC 3.6.-.-]
- SAPIO_CDS1169: hypothetical protein [K10865]
- SAPIO_CDS2182: Serine/threonine-protein kinase TEL1 [K04728; EC 2.7.11.1]
- SAPIO_CDS0032: hypothetical protein [K10881]
- SAPIO_CDS10613: Replication factor A protein 1 [K07466]
- SAPIO_CDS7216: Uncharacterized protein [K10739]
- SAPIO_CDS5059: DNA repair protein rhp51 [K04482]
- SAPIO_CDS10812: DNA repair and recombination protein rhm52 [K10873]
- SAPIO_CDS10435: DNA polymerase delta catalytic subunit [K02327; EC 2.7.7.7]
- SAPIO_CDS9538: DNA polymerase subunit delta-2 [K02328]
- SAPIO_CDS3138: hypothetical protein [K10901; EC 5.6.2.4]

The pathway described above: Homologous recombination - Scedosporium apiospermum
KEGG pathway sapo03440
Class: Genetic Information Processing > Replication and repair
